Porphyrin metabolism - Streptomyces galilaeus
KEGG pathway sgal00860
Organism: Streptomyces galilaeus (Prokaryotes > Bacteria > Actinomycetota > Streptomyces)
Derived from the reference map by orthology, which does not show that the pathway is active here.
Class: Metabolism > Metabolism of cofactors and vitamins

Porphyrins are a group of chemical compounds with the backbone ring structure consisting of four linked pyrrole units. Metal complexes of porphyrins, as well as those of corrinoids with the one-carbon shorter ring structure, play important biological roles. They include iron-containing heme, magnesium-containing chlorophyll, nickel-containing coenzyme F430 and cobalt-containing cobamide (such as vitamin B12 coenzyme) as shown in this map.

Cobalamin biosynthesis, cobyrinate a,c-diamide => cobalamin (module M00122, complete in this genome):
(1) Cob(II)yrinate a,c diamide => Adenosyl cobyrinate a,c diamide. 2 ATP + 2 Cob(II)yrinate a,c diamide + [Reduced NADPH---hemoprotein reductase] <=> 2 Triphosphate + 2 Adenosyl cobyrinate a,c diamide + [Oxidized NADPH---hemoprotein reductase] (R12184, EC 2.5.1.17). Catalysed by cob(I)alamin adenosyltransferase: CP966_24960; cob(I)alamin adenosyltransferase: cobO (CP966_07875).
(2) Adenosyl cobyrinate a,c diamide => Adenosyl cobyrinate hexaamide. Adenosyl cobyrinate a,c diamide + 4 L-Glutamine + 4 ATP + 4 H2O <=> Adenosyl cobyrinate hexaamide + 4 L-Glutamate + 4 Orthophosphate + 4 ADP (R05225, EC 6.3.5.10). Catalysed by adenosylcobyric acid synthase: CP966_07860.
(3) Adenosyl cobyrinate hexaamide => Adenosyl cobinamide. ATP + Adenosyl cobyrinate hexaamide + (R)-1-Aminopropan-2-ol <=> ADP + Orthophosphate + Adenosyl cobinamide (R07302, EC 6.3.1.10). Catalysed by adenosylcobinamide-phosphate synthase: CP966_07855.
(4) Adenosyl cobinamide => Adenosyl cobinamide phosphate. Adenosyl cobinamide + ATP <=> Adenosyl cobinamide phosphate + ADP (R05221, EC 2.7.1.156). Catalysed by adenosylcobinamide kinase / adenosylcobinamide-phosphate guanylyltransferase: CP966_09710. Alternatively: Adenosyl cobinamide + GTP <=> Adenosyl cobinamide phosphate + GDP (R06558, EC 2.7.1.156). Catalysed by adenosylcobinamide kinase / adenosylcobinamide-phosphate guanylyltransferase: CP966_09710.
  Alternative to steps 3-4: Adenosyl cobyrinate hexaamide => Adenosyl cobinamide phosphate. Adenosyl cobyrinate hexaamide + D-1-Aminopropan-2-ol O-phosphate + ATP <=> Adenosyl cobinamide phosphate + ADP + Orthophosphate (R06529, EC 6.3.1.10). Catalysed by adenosylcobinamide-phosphate synthase: CP966_07855.
(5) Adenosyl cobinamide phosphate => Adenosine-GDP-cobinamide. Adenosyl cobinamide phosphate + GTP <=> Adenosine-GDP-cobinamide + Diphosphate (R05222, EC 2.7.7.62). Catalysed by adenosylcobinamide kinase / adenosylcobinamide-phosphate guanylyltransferase: CP966_09710.
(6) New starting compound: Dimethylbenzimidazole => N1-(5-Phospho-alpha-D-ribosyl)-5,6-dimethylbenzimidazole. Nicotinate D-ribonucleotide + Dimethylbenzimidazole <=> Nicotinate + N1-(5-Phospho-alpha-D-ribosyl)-5,6-dimethylbenzimidazole + H+ (R04148, EC 2.4.2.21). Catalysed by nicotinate-nucleotide--dimethylbenzimidazole phosphoribosyltransferase: cobT (CP966_06170).
(7) N1-(5-Phospho-alpha-D-ribosyl)-5,6-dimethylbenzimidazole => alpha-Ribazole. N1-(5-Phospho-alpha-D-ribosyl)-5,6-dimethylbenzimidazole + H2O <=> alpha-Ribazole + Orthophosphate (R04594, EC 3.1.3.73). Catalysed by ribonuclease H / adenosylcobalamin/alpha-ribazole phosphatase: CP966_10350.
(8) Adenosine-GDP-cobinamide + alpha-Ribazole => Cobamide coenzyme. Cobamide coenzyme + GMP <=> Adenosine-GDP-cobinamide + alpha-Ribazole (R05223, EC 2.7.8.26). Catalysed by adenosylcobinamide-GDP ribazoletransferase: CP966_09730.

Heme biosynthesis, bacteria, glutamyl-tRNA => coproporphyrin III => heme (module M00926, complete in this genome):
(1) L-Glutamyl-tRNA(Glu) => (S)-4-Amino-5-oxopentanoate. L-Glutamyl-tRNA(Glu) + NADPH + H+ <=> (S)-4-Amino-5-oxopentanoate + tRNA(Glu) + NADP+ (R04109, EC 1.2.1.70). Catalysed by glutamyl-tRNA reductase: CP966_20850.
(2) (S)-4-Amino-5-oxopentanoate => 5-Aminolevulinate. 5-Aminolevulinate <=> (S)-4-Amino-5-oxopentanoate (R02272, EC 5.4.3.8). Catalysed by glutamate-1-semialdehyde 2,1-aminomutase: hemL (CP966_21050).
(3) 5-Aminolevulinate => Porphobilinogen. 2 5-Aminolevulinate <=> Porphobilinogen + 2 H2O (R00036, EC 4.2.1.24). Catalysed by porphobilinogen synthase: hemB (CP966_20870).
(4) Porphobilinogen => Hydroxymethylbilane. 4 Porphobilinogen + H2O <=> Hydroxymethylbilane + 4 Ammonia (R00084, EC 2.5.1.61). Catalysed by hydroxymethylbilane synthase: CP966_20855, hemC (CP966_34140).
(5) Hydroxymethylbilane => Uroporphyrinogen III. Hydroxymethylbilane <=> Uroporphyrinogen III + H2O (R03165, EC 4.2.1.75). Catalysed by uroporphyrinogen-III synthase: CP966_14080; uroporphyrinogen III methyltransferase / synthase: CP966_20860.
(6) Uroporphyrinogen III => Coproporphyrinogen III. Uroporphyrinogen III <=> Coproporphyrinogen III + 4 CO2 (R03197, EC 4.1.1.37). Catalysed by uroporphyrinogen decarboxylase: hemE (CP966_28110).
(7) Coproporphyrinogen III => Coproporphyrin III. Coproporphyrinogen III + 3 Oxygen <=> Coproporphyrin III + 3 Hydrogen peroxide (R04178, EC 1.3.3.15). Catalysed by protoporphyrinogen/coproporphyrinogen III oxidase: hemG (CP966_28155).
(8) Coproporphyrin III => Fe-coproporphyrin III. Fe-coproporphyrin III + 2 H+ <=> Coproporphyrin III + Fe2+ (R11329, EC 4.99.1.9). Catalysed by protoporphyrin/coproporphyrin ferrochelatase: CP966_27420.
(9) Fe-coproporphyrin III => Heme. Fe-coproporphyrin III + 2 Hydrogen peroxide <=> Heme + 2 CO2 + 4 H2O (R11522, EC 1.3.98.5). Catalysed by hydrogen peroxide-dependent heme synthase: CP966_28160.

Siroheme biosynthesis, glutamyl-tRNA => siroheme (module M00846, complete in this genome):
(1) L-Glutamyl-tRNA(Glu) => (S)-4-Amino-5-oxopentanoate. Reaction R04109 (CP966_20850), as in step 1 of module M00926.
(2) (S)-4-Amino-5-oxopentanoate => 5-Aminolevulinate. Reaction R02272 (hemL), as in step 2 of module M00926.
(3) 5-Aminolevulinate => Porphobilinogen. Reaction R00036 (hemB), as in step 3 of module M00926.
(4) Porphobilinogen => Hydroxymethylbilane. Reaction R00084 (CP966_20855, hemC), as in step 4 of module M00926.
(5) Hydroxymethylbilane => Uroporphyrinogen III. Reaction R03165 (CP966_14080, CP966_20860), as in step 5 of module M00926.
(6) Uroporphyrinogen III => Precorrin 2. 2 S-Adenosyl-L-methionine + Uroporphyrinogen III <=> 2 S-Adenosyl-L-homocysteine + Precorrin 2 (R03194, EC 2.1.1.107). Catalysed by uroporphyrin-III C-methyltransferase / precorrin-2 dehydrogenase / sirohydrochlorin ferrochelatase: cobA (CP966_06165); uroporphyrinogen III methyltransferase / synthase: CP966_20860.
(7) Precorrin 2 => Sirohydrochlorin. Precorrin 2 + NAD+ <=> Sirohydrochlorin + NADH + H+ (R03947, EC 1.3.1.76). Catalysed by uroporphyrin-III C-methyltransferase / precorrin-2 dehydrogenase / sirohydrochlorin ferrochelatase: cobA.
(8) Sirohydrochlorin => Siroheme. Siroheme + 2 H+ <=> Fe2+ + Sirohydrochlorin (R02864, EC 4.99.1.4). Catalysed by uroporphyrin-III C-methyltransferase / precorrin-2 dehydrogenase / sirohydrochlorin ferrochelatase: cobA.

Cobalamin biosynthesis, anaerobic, uroporphyrinogen III => sirohydrochlorin => cobyrinate a,c-diamide (module M00924, partly present):
(1) Uroporphyrinogen III => Precorrin 2. Reaction R03194 (cobA, CP966_20860), as in step 6 of module M00846.
(2) Precorrin 2 => Sirohydrochlorin. Reaction R03947 (cobA), as in step 7 of module M00846.
(3) Sirohydrochlorin => Cobalt-sirohydrochlorin. Sirohydrochlorin + Cobalt ion <=> Cobalt-sirohydrochlorin + 2 H+ (R05807, EC 4.99.1.3). Catalysed by sirohydrochlorin cobaltochelatase: CP966_07915.
(4) Cobalt-sirohydrochlorin => Cobalt-factor III. Cobalt-sirohydrochlorin + S-Adenosyl-L-methionine <=> Cobalt-factor III + S-Adenosyl-L-homocysteine (R05808, EC 2.1.1.151). Catalysed by precorrin-2/cobalt-factor-2 C20-methyltransferase: cobI (CP966_07885).
(5) Cobalt-factor III => Cobalt-precorrin 4. S-Adenosyl-L-methionine + Cobalt-factor III + Reduced acceptor <=> S-Adenosyl-L-homocysteine + Cobalt-precorrin 4 + Acceptor (R11580, EC 2.1.1.272). Catalysed by cobalt-precorrin 5A hydrolase / cobalt-factor III methyltransferase / precorrin-3B C17-methyltransferase: cobJ (CP966_07905).
(6) Cobalt-precorrin 4 => Cobalt-precorrin 5A. Cobalt-precorrin 4 + S-Adenosyl-L-methionine <=> Cobalt-precorrin 5A + S-Adenosyl-L-homocysteine (R05810, EC 2.1.1.271). Catalysed by precorrin-4/cobalt-precorrin-4 C11-methyltransferase: cobM (CP966_07895).
(7) Cobalt-precorrin 5A => Cobalt-precorrin 5B. Cobalt-precorrin 5A + H2O <=> Cobalt-precorrin 5B + Acetaldehyde (R07772, EC 3.7.1.12). Catalysed by cobalt-precorrin 5A hydrolase / cobalt-factor III methyltransferase / precorrin-3B C17-methyltransferase: cobJ.
(8) Cobalt-precorrin 5B => Cobalt-precorrin 6. Reaction R07773. No gene is listed for this step.
(9) Cobalt-precorrin 6 => Cobalt-dihydro-precorrin 6. Cobalt-precorrin 6 + NADH + H+ <=> Cobalt-dihydro-precorrin 6 + NAD+ (R05812, EC 1.3.1.106). Catalysed by precorrin-6A/cobalt-precorrin-6A reductase: CP966_31355.
(10) Cobalt-dihydro-precorrin 6 => Cobalt-precorrin 7. Cobalt-dihydro-precorrin 6 + S-Adenosyl-L-methionine <=> Cobalt-precorrin 7 + S-Adenosyl-L-homocysteine + CO2 (R07774, EC 2.1.1.196). Catalysed by precorrin-6B C5,15-methyltransferase / cobalt-precorrin-6B C5,C15-methyltransferase: cbiE (CP966_06175), cbiE (CP966_07900).
(11) Cobalt-precorrin 7 => Cobalt-precorrin 8. Cobalt-precorrin 7 + S-Adenosyl-L-methionine <=> Cobalt-precorrin 8 + S-Adenosyl-L-homocysteine (R07775, EC 2.1.1.289). Catalysed by precorrin-6B C5,15-methyltransferase / cobalt-precorrin-6B C5,C15-methyltransferase: cbiE.
(12) Cobalt-precorrin 8 <=> Cobyrinate (R05814, EC 5.4.99.60). Catalysed by precorrin-8X/cobalt-precorrin-8 methylmutase: CP966_07910.
(13) Cobyrinate => Cob(II)yrinate a,c diamide. Cobyrinate + 2 L-Glutamine + 2 ATP + 2 H2O <=> Cob(II)yrinate a,c diamide + 2 L-Glutamate + 2 ADP + 2 Orthophosphate (R05815, EC 6.3.5.11). Catalysed by cobyrinic acid a,c-diamide synthase: CP966_07880.

Cobalamin biosynthesis, aerobic, uroporphyrinogen III => precorrin 2 => cobyrinate a,c-diamide (module M00925, partly present):
(1) Uroporphyrinogen III => Precorrin 2. Reaction R03194 (cobA, CP966_20860), as in step 6 of module M00846.
(2) Precorrin 2 => Precorrin 3A. S-Adenosyl-L-methionine + Precorrin 2 <=> S-Adenosyl-L-homocysteine + Precorrin 3A + H+ (R03948, EC 2.1.1.130). Catalysed by precorrin-2/cobalt-factor-2 C20-methyltransferase: cobI.
(3) Precorrin 3A => Precorrin 3B. Reaction R05217. No gene is listed for this step.
(4) Precorrin 3B => Precorrin 4. S-Adenosyl-L-methionine + Precorrin 3B <=> S-Adenosyl-L-homocysteine + Precorrin 4 (R05180, EC 2.1.1.131). Catalysed by cobalt-precorrin 5A hydrolase / cobalt-factor III methyltransferase / precorrin-3B C17-methyltransferase: cobJ.
(5) Precorrin 4 => Precorrin 5. S-Adenosyl-L-methionine + Precorrin 4 <=> S-Adenosyl-L-homocysteine + Precorrin 5 (R05181, EC 2.1.1.133). Catalysed by precorrin-4/cobalt-precorrin-4 C11-methyltransferase: cobM.
(6) Precorrin 5 => Precorrin 6X. Precorrin 6X + Acetate + S-Adenosyl-L-homocysteine <=> Precorrin 5 + S-Adenosyl-L-methionine + H2O (R05219, EC 2.1.1.152). Catalysed by precorrin-6A synthase: cobF (CP966_31370).
(7) Precorrin 6X => Precorrin 6Y. Precorrin 6Y + NADP+ <=> Precorrin 6X + NADPH + H+ (R05150, EC 1.3.1.54). Catalysed by precorrin-6A/cobalt-precorrin-6A reductase: CP966_31355.
(8) Precorrin 6Y => Precorrin 8X. 2 S-Adenosyl-L-methionine + Precorrin 6Y <=> 2 S-Adenosyl-L-homocysteine + Precorrin 8X + CO2 (R05149, EC 2.1.1.132). Catalysed by precorrin-6B C5,15-methyltransferase / cobalt-precorrin-6B C5,C15-methyltransferase: cbiE.
(9) Precorrin 8X <=> Hydrogenobyrinate (R05177, EC 5.4.99.61). Catalysed by precorrin-8X/cobalt-precorrin-8 methylmutase: CP966_07910.
(10) Hydrogenobyrinate => Hydrogenobyrinate a,c diamide. Hydrogenobyrinate + 2 L-Glutamine + 2 ATP + 2 H2O <=> Hydrogenobyrinate a,c diamide + 2 Orthophosphate + 2 L-Glutamate + 2 ADP (R05224, EC 6.3.5.9). Catalysed by cobyrinic acid a,c-diamide synthase: CP966_07880.
(11) Hydrogenobyrinate a,c diamide => Cob(II)yrinate a,c diamide. Hydrogenobyrinate a,c diamide + Cobalt ion + ATP + H2O <=> Cob(II)yrinate a,c diamide + Orthophosphate + ADP + H+ (R05227, EC 6.6.1.2). Catalysed by cobaltochelatase CobN: cobN (CP966_07865).

Heme biosynthesis, plants and bacteria, glutamate => heme (module M00121, partly present):
(1) L-Glutamate => L-Glutamyl-tRNA(Glu). tRNA(Glu) + L-Glutamate + ATP <=> L-Glutamyl-tRNA(Glu) + Diphosphate + AMP (R05578, EC 6.1.1.17). Catalysed by glutamyl-tRNA synthetase: CP966_25860.
(2) L-Glutamyl-tRNA(Glu) => (S)-4-Amino-5-oxopentanoate. Reaction R04109 (CP966_20850), as in step 1 of module M00926.
(3) (S)-4-Amino-5-oxopentanoate => 5-Aminolevulinate. Reaction R02272 (hemL), as in step 2 of module M00926.
(4) 5-Aminolevulinate => Porphobilinogen. Reaction R00036 (hemB), as in step 3 of module M00926.
(5) Porphobilinogen => Hydroxymethylbilane. Reaction R00084 (CP966_20855, hemC), as in step 4 of module M00926.
(6) Hydroxymethylbilane => Uroporphyrinogen III. Reaction R03165 (CP966_14080, CP966_20860), as in step 5 of module M00926.
(7) Uroporphyrinogen III => Coproporphyrinogen III. Reaction R03197 (hemE), as in step 6 of module M00926.
(8) Coproporphyrinogen III => Protoporphyrinogen IX. Reaction R03220 or R06895. No gene is listed for this step.
(9) Protoporphyrinogen IX => Protoporphyrin. Protoporphyrinogen IX + 3 Oxygen <=> Protoporphyrin + 3 Hydrogen peroxide (R03222, EC 1.3.3.4). Catalysed by protoporphyrinogen/coproporphyrinogen III oxidase: hemG.
(10) Protoporphyrin => Heme. Protoporphyrin + Fe2+ <=> Heme + 2 H+ (R00310, EC 4.98.1.1). Catalysed by protoporphyrin/coproporphyrin ferrochelatase: CP966_27420.

Further reactions:
  Cob(I)yrinate a,c diamide => Adenosyl cobyrinate a,c diamide. Cob(I)yrinate a,c diamide + ATP <=> Adenosyl cobyrinate a,c diamide + Triphosphate (R05220, EC 2.5.1.17). Catalysed by cob(I)alamin adenosyltransferase: CP966_24960; cob(I)alamin adenosyltransferase: cobO.
  Uroporphyrinogen I => Coproporphyrinogen I. Uroporphyrinogen I <=> Coproporphyrinogen I + 4 CO2 (R04972, EC 4.1.1.37). Catalysed by uroporphyrinogen decarboxylase: hemE.
  Protoporphyrin => Magnesium protoporphyrin. ATP + Protoporphyrin + Magnesium cation + H2O <=> ADP + Orthophosphate + Magnesium protoporphyrin + 2 H+ (R03877, EC 6.6.1.1). Catalysed by magnesium chelatase subunit D: CP966_07870.
  Fe2+ => Fe3+. Oxygen + 4 Fe2+ + 4 H+ <=> 4 Fe3+ + 2 H2O (R00078, EC 1.16.3.1). Catalysed by bacterioferritin: bfr (CP966_09415).
  Biliverdin => Bilirubin. Bilirubin + Oxidised coenzyme F420-(gamma-Glu)n <=> Biliverdin + Reduced coenzyme F420-(gamma-Glu)n (R12481, EC 1.3.98.-). Catalysed by F420H(2)-dependent biliverdin reductase: CP966_19525.
  Heme => Heme O. Heme + H2O + trans,trans-Farnesyl diphosphate <=> Heme O + Diphosphate (R07411, EC 2.5.1.141). Catalysed by heme o synthase: CP966_08330.
  Heme O => Heme A. Heme O + H2O + 2 Acceptor <=> Heme A + 2 Reduced acceptor (R07412, EC 1.17.99.9). Catalysed by heme a synthase: CP966_08310.
  Heme => Biliverdin + Fe2+. Heme + 6 Reduced ferredoxin + 3 Oxygen + 6 H+ <=> Biliverdin + Fe2+ + CO + 6 Oxidized ferredoxin + 3 H2O (R11579, EC 1.14.15.20). Catalysed by heme oxygenase (biliverdin-producing, ferredoxin): CP966_10190.
  Cob(I)alamin => Cobamide coenzyme. ATP + Cob(I)alamin <=> Triphosphate + Cobamide coenzyme (R01492, EC 2.5.1.17). Catalysed by cob(I)alamin adenosyltransferase: CP966_24960; cob(I)alamin adenosyltransferase: cobO.
  Cobinamide => Adenosyl cobinamide. ATP + Cobinamide <=> Triphosphate + Adenosyl cobinamide (R07268, EC 2.5.1.17). Catalysed by cob(I)alamin adenosyltransferase: CP966_24960; cob(I)alamin adenosyltransferase: cobO.

Modules complete in this genome:
  Cobalamin biosynthesis, cobyrinate a,c-diamide => cobalamin (M00122)
  Siroheme biosynthesis, glutamyl-tRNA => siroheme (M00846)
  Heme biosynthesis, bacteria, glutamyl-tRNA => coproporphyrin III => heme (M00926)
